D-alanine biosynthesis in Devosia geojensis

Class: Amino-acid biosynthesis. Proteins placed by automatic annotation (unreviewed entries).

Sub-pathway: D-alanine from L-alanine
Step 1 of 1: alanine racemase (EC 5.1.1.1). Genes: VE25_05870 (A0A0F5FX53)
  L-alanine = D-alanine [RHEA:20249]
